Organism: Cucumis sativus L.
Source: MapMan bin assignment (PLAZA 5.0)

Genes assigned to this bin (1):
- CsaV3_6G014950

MapMan bin: Chromatin organisation > histone chaperone activities > HIRA histone chaperone complex > component HIRA
Identifier: 12.2.3.1
Parent bin: Chromatin organisation > histone chaperone activities > HIRA histone chaperone complex
